A KEGG organism pathway
Organism: Filimonas lacunae (Prokaryotes > Bacteria > Bacteroidota > Filimonas)
The steps and any description are KEGG's general ones. This genome's genes are matched to them by orthology.

Reactions:
- L-Glutamate => L-Glutamyl 5-phosphate. ATP + L-Glutamate <=> ADP + L-Glutamyl 5-phosphate (R00239, EC 2.7.2.11). Catalysed by glutamate 5-kinase: FLA_1606.
- L-Glutamyl 5-phosphate => L-Glutamate 5-semialdehyde. L-Glutamate 5-semialdehyde + Orthophosphate + NADP+ <=> L-Glutamyl 5-phosphate + NADPH + H+ (R03313, EC 1.2.1.41). Catalysed by glutamate-5-semialdehyde dehydrogenase: FLA_1607.

Name of this pathway: Carbapenem biosynthesis - Filimonas lacunae
KEGG pathway fln00332
Class: Metabolism > Biosynthesis of other secondary metabolites

Carbapenems are broad-spectrum beta-lactam antibiotics, which are often considered as the antibiotics of last resort. A naturally occurring carbapenem, thienamycin, was first discovered in Streptomyces cattleya. This diagram shows how a simple carbapenem, carbapenem-3-carboxylate, is synthesized from malonyl-CoA and pyrroline-5-carboxylate. For structurally complex carbapenems, such as thienamycin, olivanic acid, epi-thienamycin and carbapenems of the OA-6129 group, uncertainty remains about the mechanism and timing for the inversion of the C-5 carbapenam bridgehead, the desaturation of the C-2/C-3 bond and the attachment of the C-2 and C-6 side chains.
